# Cellular respiration > oxidative phosphorylation > NADH dehydrogenase complex > non-core modules > beta subcomplex > component NDUFB10

Organism: Glycine max
Source: MapMan bin assignment (PLAZA 5.0)

Genes assigned to this bin (2):
- LOC100500620 (uncharacterized LOC100500620)
- LOC100526869 (NADH dehydrogenase [ubiquinone] 1 beta subcomplex subunit 10-B)

Identifier: 2.4.1.4.2.8
Parent bin: Cellular respiration > oxidative phosphorylation > NADH dehydrogenase complex > non-core modules > beta subcomplex
